One subsystem of Path2Models BMID000000141556, a genome-scale metabolic model of Bradyrhizobium sp. S23321: 7 reactions and 12 genes.
The model assigns no subsystems; reactions are grouped by the KEGG pathway of their KEGG reaction, so a group may be only a fragment of its pathway. Arrows are two-way because the pipeline did not curate directions.

1. L-Glutamine amidohydrolase, EC 1.4.1.13, 1.4.7.1, 3.5.1.2, 3.5.1.38, 4.3.3.6, 6.3.5.4, 6.3.5.5
   H2O + L-glutamine zwitterion <=> NH4(+) + L-glutamate  (intracellular)
   Genes: S23_33740 or S23_43030 or S23_32330 or S23_40870 or S23_67450

2. glutamate racemase, EC 5.1.1.3
   L-glutamate <=> D-glutamate  (intracellular)
   Genes: S23_25450

3. UDP-N-acetylmuramoyl-L-alanine:D-glutamate ligase(ADP-forming), EC 6.3.2.9
   H(+) + ADP + phosphate + UDP-N-acetylmuramoyl-L-alanyl-D-glutamate(4-) <=> UDP-N-acetylmuramoyl-L-alaninate(3-) + ATP + D-glutamate  (intracellular)
   Genes: S23_17170

4. D-Glutamine amidohydrolase, EC 3.5.1.2, 3.5.1.35, 3.5.1.38
   NH4(+) + D-glutamate <=> D-glutamine + H2O  (intracellular)
   Genes: S23_33740 or S23_43030

5. UDP-N-acetylmuramate:L-alanine ligase (ADP-forming), EC 6.3.2.8
   H(+) + UDP-N-acetylmuramoyl-L-alaninate(3-) + ADP + phosphate <=> ATP + L-alanine zwitterion + UDP-N-acetyl-alpha-D-muramate  (intracellular)
   Genes: S23_17200

6. L-glutamate:NAD+ oxidoreductase (deaminating), EC 1.4.1.2, 1.4.1.3, 1.4.1.4
   H2O + NAD(+) + L-glutamate <=> H(+) + NADH(2-) + NH4(+) + 2-oxoglutarate  (intracellular)
   Genes: S23_14620 or S23_60300 or S23_63100 or S23_63110

7. L-Glutamate:NADP+ oxidoreductase (deaminating), EC 1.4.1.13, 1.4.1.2, 1.4.1.3, 1.4.1.4
   H2O + NADP(+) + L-glutamate <=> H(+) + NH4(+) + 2-oxoglutarate + NADPH  (intracellular)
   Genes: S23_14620 or S23_60300 or S23_63100 or S23_63110

Subsystem: D-Glutamine and D-glutamate metabolism